Central Metabolism in Bacillus soli NBRC 102451
Subsystem of EMBL GEMs Bacillus soli NBRC 102451, a genome-scale metabolic model of Bacillus soli NBRC 102451. It holds 6 reactions and 7 genes.
The model file names no subsystems; reactions are grouped by the subsystem or pathway that their identifiers have in BiGG, VMH, KEGG or MetaCyc, so a group may be only a fragment of its pathway.

1. Gamma-hydroxybutyrate dehydrogenase (NADPH), EC 1.1.1.-, 1.1.1.
   H+ + NADPH + Succinic semialdehyde ⇌ Gamma-hydroxybutyrate + NADP+  (cytosol)

2. 3-oxoacid CoA-transferase (Succinyl-CoA: 4-hydroxybutanoate)
   Gamma-hydroxybutyrate + Succinyl-CoA ⇌ Succinate + 4-Hydroxybutanoyl-CoA  (cytosol)

3. Inositol 2-dehydrogenase, EC 1.1.1.18
   Myo-Inositol + NAD+ → H+ + NADH + 2-Inosose  (cytosol)
   Genes: WP_066067049.1

4. 3-oxoacid CoA-transferase (Succinyl-CoA: acetoacetate), EC 2.8.3.5
   Acetoacetate + Succinyl-CoA → Acetoacetyl-CoA + Succinate  (cytosol)
   Genes: WP_066061317.1 or (WP_066060786.1 and WP_066060788.1) or (WP_066060788.1 and WP_066071585.1) or (WP_066061317.1 and WP_066071585.1)

5. Pyruvate,phosphate dikinase., EC 2.7.9.1
   ATP + Phosphate + Pyruvate → AMP + H+ + Phosphoenolpyruvate + Diphosphate  (cytosol)
   Genes: WP_066066635.1

6. Vinylacetyl-CoA Delta-isomerase, EC 5.3.3.3
   Vinylacetyl-CoA ⇌ Crotonoyl-CoA  (cytosol)
   Genes: WP_066062291.1